Organism: Psychrobacillus insolitus. Proteins placed by automatic annotation (unreviewed entries).

Sub-pathway: malonyl-CoA from acetyl-CoA
Step 1 of 1: biotin carboxylase (EC 6.3.4.14). Genes: C7437_101377 (A0A2W7MJV0)
  N(6)-biotinyl-L-lysyl-[protein] + hydrogencarbonate + ATP = N(6)-carboxybiotinyl-L-lysyl-[protein] + ADP + phosphate + H(+) [RHEA:13501]
Step 1 of 1: acetyl-CoA carboxytransferase (EC 2.1.3.15). Genes: accD (C7437_10169, A0A2W7MKC1), accA (C7437_10170, A0A2W7N8V4)
  N(6)-carboxybiotinyl-L-lysyl-[protein] + acetyl-CoA = N(6)-biotinyl-L-lysyl-[protein] + malonyl-CoA [RHEA:54728]

Pathway: malonyl-CoA biosynthesis (lipid metabolism) in Psychrobacillus insolitus.
